Organism: Zooshikella ganghwensis. Proteins placed by automatic annotation (unreviewed entries).

Member: anhydro-N-acetylmuramic acid kinase (EC 2.7.1.170). Genes: anmK (B9G39_20960, A0A4P9VQA4)
  1,6-anhydro-N-acetyl-beta-muramate + ATP + H2O = N-acetyl-D-muramate 6-phosphate + ADP + H(+) [RHEA:24952]

Pathway: 1,6-anhydro-N-acetylmuramate degradation (amino-sugar metabolism) in Zooshikella ganghwensis.
